Organism: Ceratophyllum demersum
Source: MapMan bin assignment (PLAZA 5.0)

Genes assigned to this bin (2):
- CDE04G2270
- CDE07G1662

MapMan bin: RNA processing > RNA surveillance > mRNA deadenylation-dependent decay > XRN4-exoribonuclease cofactor (LARP1)
Identifier: 16.4.2.4
Parent bin: RNA processing > RNA surveillance > mRNA deadenylation-dependent decay
